Molybdopterin biosynthesis in Thalassotalea piscium

Class: Cofactor biosynthesis. Proteins placed by automatic annotation (unreviewed entries).

Member: molybdopterin synthase (EC 2.8.1.12). Genes: HNQ55_003015 (A0A7X0NJ97)
  2 [molybdopterin-synthase sulfur-carrier protein]-C-terminal-Gly-aminoethanethioate + cyclic pyranopterin phosphate + H2O = molybdopterin + 2 [molybdopterin-synthase sulfur-carrier protein]-C-terminal Gly-Gly + 2 H(+) [RHEA:26333]
Member: molybdopterin molybdotransferase (EC 2.10.1.1). Genes: HNQ55_000011 (A0A7X0NDP7)
  adenylyl-molybdopterin + molybdate = Mo-molybdopterin + AMP + H(+) [RHEA:35047]
Member: cyclic pyranopterin monophosphate synthase (EC 4.6.1.17). Genes: moaC (HNQ55_003013, A0A7X0NJC2)
  (8S)-3',8-cyclo-7,8-dihydroguanosine 5'-triphosphate = cyclic pyranopterin phosphate + diphosphate [RHEA:49580]
Other members. Genes: HNQ55_003012 (A0A7X0NJ93)
